3-deoxy-D-manno-octulosonate biosynthesis in Helicobacter fennelliae MRY12-0050

Class: Carbohydrate biosynthesis. Proteins placed by automatic annotation (unreviewed entries).

Sub-pathway: 3-deoxy-D-manno-octulosonate from D-ribulose 5-phosphate
Step 2 of 3: 3-deoxy-8-phosphooctulonate synthase (EC 2.5.1.55). Genes: kdsA (HFN_1807, T1CN50)
  D-arabinose 5-phosphate + phosphoenolpyruvate + H2O = 3-deoxy-alpha-D-manno-2-octulosonate-8-phosphate + phosphate [RHEA:14053]
